L-homocysteine biosynthesis in Paracoccus alcaliphilus

Class: Amino-acid biosynthesis. Proteins placed by automatic annotation (unreviewed entries).

Sub-pathway: L-homocysteine from S-adenosyl-L-homocysteine
Step 1 of 1: adenosylhomocysteinase (EC 3.13.2.1). Genes: ahcY (SAMN04489859_104117, A0A1H8MK07)
  S-adenosyl-L-homocysteine + H2O = L-homocysteine + adenosine [RHEA:21708]
